Protoheme biosynthesis in Kribbella capetownensis

Class: Porphyrin-containing compound metabolism. Proteins placed by automatic annotation (unreviewed entries).

Member: coproporphyrinogen III oxidase (coproporphyrin-forming) (EC 1.3.3.15). Genes: hemG (E0H75_15545, A0A4R0JT32)
  coproporphyrinogen III + 3 O2 = coproporphyrin III + 3 H2O2 [RHEA:43436]
Member: coproporphyrin ferrochelatase (EC 4.99.1.9). Genes: cpfC (E0H75_15800, A0A4R0JWX2)
  Fe-coproporphyrin III + 2 H(+) = coproporphyrin III + Fe(2+) [RHEA:49572]
